Pathway: beta-Alanine metabolism - Chromohalobacter canadensis
KEGG pathway ccag00410
Organism: Chromohalobacter canadensis (Prokaryotes > Bacteria > other Gammaproteobacteria > Chromohalobacter)
Genes are placed on KEGG's reference pathway by orthology. The organism may not use every step.
Only part of this genome's gene assignments is listed here.
Class: Metabolism > Metabolism of other amino acids

Pyrimidine degradation, uracil => beta-alanine, thymine => 3-aminoisobutanoate (module M00046, complete in this genome):
Step 1: Uracil <=> 5,6-Dihydrouracil. 5,6-Dihydrouracil + NAD+ <=> Uracil + NADH + H+ (R00977, EC 1.3.1.1). Catalysed by dihydropyrimidine dehydrogenase (NAD+) subunit PreT: SR908_13235; dihydropyrimidine dehydrogenase (NAD+) subunit PreA: preA (SR908_13230).
Step 2: 5,6-Dihydrouracil <=> 3-Ureidopropionate. 5,6-Dihydrouracil + H2O <=> 3-Ureidopropionate (R02269, EC 3.5.2.2). Catalysed by dihydropyrimidinase: hydA (SR908_13240).
Step 3: 3-Ureidopropionate <=> beta-Alanine. 3-Ureidopropionate + H2O <=> beta-Alanine + CO2 + Ammonia (R00905, EC 3.5.1.6). Catalysed by beta-ureidopropionase: SR908_13245; beta-ureidopropionase / N-carbamoyl-L-amino-acid hydrolase: SR908_13545.
Step 4: New starting compound: Thymine => (R)-5,6-Dihydrothymine. (R)-5,6-Dihydrothymine + NAD+ <=> Thymine + NADH + H+ (R11026, EC 1.3.1.1). Catalysed by dihydropyrimidine dehydrogenase (NAD+) subunit PreT: SR908_13235; dihydropyrimidine dehydrogenase (NAD+) subunit PreA: preA.
Step 5: (R)-5,6-Dihydrothymine => (R)-3-Ureidoisobutyrate. (R)-5,6-Dihydrothymine + H2O <=> (R)-3-Ureidoisobutyrate (R03055, EC 3.5.2.2). Catalysed by dihydropyrimidinase: hydA.
Step 6: (R)-3-Ureidoisobutyrate => (R)-3-Amino-2-methylpropanoate. (R)-3-Ureidoisobutyrate + H2O <=> (R)-3-Amino-2-methylpropanoate + CO2 + Ammonia (R04666, EC 3.5.1.6). Catalysed by beta-ureidopropionase: SR908_13245; beta-ureidopropionase / N-carbamoyl-L-amino-acid hydrolase: SR908_13545.

Further reactions:
- Propenoyl-CoA <=> 3-Hydroxypropionyl-CoA. 3-Hydroxypropionyl-CoA <=> Propenoyl-CoA + H2O (R03045, EC 4.2.1.17). Catalysed by 3-hydroxyacyl-CoA dehydrogenase / enoyl-CoA hydratase / 3-hydroxybutyryl-CoA epimerase / enoyl-CoA isomerase: fadB (SR908_02710).
- 3-Oxopropanoate => Acetyl-CoA. 3-Oxopropanoate + CoA + NAD+ <=> Acetyl-CoA + CO2 + NADH + H+ (R00705, EC 1.2.1.18, 1.2.1.27). Catalysed by malonate-semialdehyde dehydrogenase (acetylating) / methylmalonate-semialdehyde dehydrogenase: SR908_02675, SR908_11560, SR908_13160.
- 3-Oxopropanoate => Acetyl-CoA. 3-Oxopropanoate + CoA + NADP+ <=> Acetyl-CoA + CO2 + NADPH + H+ (R00706, EC 1.2.1.18). Catalysed by malonate-semialdehyde dehydrogenase (acetylating) / methylmalonate-semialdehyde dehydrogenase: SR908_02675, SR908_11560, SR908_13160.
- 3-Oxopropanoate <=> beta-Alanine. L-Alanine + 3-Oxopropanoate <=> Pyruvate + beta-Alanine (R00907, EC 2.6.1.18). Catalysed by beta-alanine--pyruvate transaminase: SR908_13155.
- beta-Alanine <=> 3-Oxopropanoate. beta-Alanine + 2-Oxoglutarate <=> 3-Oxopropanoate + L-Glutamate (R00908, EC 2.6.1.55). Catalysed by taurine---2-oxoglutarate transaminase: SR908_07280.
- beta-Alanine => Pantothenate. ATP + (R)-Pantoate + beta-Alanine <=> AMP + Diphosphate + Pantothenate (R02473, EC 6.3.2.1). Catalysed by pantoate--beta-alanine ligase: panC (SR908_09110).
- 3-Aminopropanal => beta-Alanine. 3-Aminopropanal + NAD+ + H2O <=> beta-Alanine + NADH + H+ (R00904, EC 1.2.1.3). Catalysed by aldehyde dehydrogenase (NAD+): SR908_16015.
- 4-Aminobutyraldehyde => 4-Aminobutanoate. 4-Aminobutyraldehyde + NAD+ + H2O <=> 4-Aminobutanoate + NADH + H+ (R02549, EC 1.2.1.3). Catalysed by aldehyde dehydrogenase (NAD+): SR908_16015.

Modules complete in this genome:
- Pyrimidine degradation, uracil => beta-alanine, thymine => 3-aminoisobutanoate (M00046)
